A KEGG organism pathway
Organism: Aquabacterium olei (Prokaryotes > Bacteria > Betaproteobacteria > Aquabacterium)
Projected from a reference pathway through KEGG orthologs, so not all of it need apply to this organism.

## Genes
- DEH84_14210: colanic acid biosynthesis glycosyltransferase WcaI [K03208]
- DEH84_14280: putative colanic acid biosynthesis acetyltransferase [K03818; EC 2.3.1.-]
- DEH84_14150: hypothetical protein [K13683; EC 2.4.-.-]
- DEH84_00765: glycosyl transferase family 1 [K20999]
- DEH84_00775: glycosyl transferase [K21001]
- cysE (DEH84_09810): serine O-acetyltransferase [K00640; EC 2.3.1.30]
- DEH84_14380: hypothetical protein [K13658; EC 2.4.1.251]
- DEH84_14835: glycosyltransferase family 2 protein [K16557; EC 2.4.-.-]

This pathway is Exopolysaccharide biosynthesis - Aquabacterium olei.
KEGG pathway aon00543
Class: Metabolism > Glycan biosynthesis and metabolism
